A KEGG organism pathway
Organism: Caldanaerobacter subterraneus subsp. tengcongensis (Prokaryotes > Bacteria > Clostridia > Caldanaerobacter)
Genes are placed on KEGG's reference pathway by orthology. The organism may not use every step.

Reaction sequence 1:
Step 1: L-Aspartate => 4-Phospho-L-aspartate. ATP + L-Aspartate <=> ADP + 4-Phospho-L-aspartate (R00480, EC 2.7.2.4). Catalysed by aspartate kinase: LysC (TTE1382).
Step 2: 4-Phospho-L-aspartate => L-Aspartate 4-semialdehyde. L-Aspartate 4-semialdehyde + Orthophosphate + NADP+ <=> 4-Phospho-L-aspartate + NADPH + H+ (R02291, EC 1.2.1.11). Catalysed by aspartate-semialdehyde dehydrogenase: Asd (TTE0833).
Step 3: L-Aspartate 4-semialdehyde <=> L-Homoserine. L-Homoserine + NAD+ <=> L-Aspartate 4-semialdehyde + NADH + H+ (R01773, EC 1.1.1.3). Catalysed by homoserine dehydrogenase: ThrA2 (TTE2620), ThrA (TTE2152). Alternatively: L-Homoserine + NADP+ <=> L-Aspartate 4-semialdehyde + NADPH + H+ (R01775, EC 1.1.1.3). Catalysed by homoserine dehydrogenase: ThrA2, ThrA.
Step 4: L-Homoserine => O-Phospho-L-homoserine. ATP + L-Homoserine <=> ADP + O-Phospho-L-homoserine (R01771, EC 2.7.1.39). Catalysed by homoserine kinase: ThrB (TTE2618).
Step 5: O-Phospho-L-homoserine => L-Threonine. O-Phospho-L-homoserine + H2O <=> L-Threonine + Orthophosphate (R01466, EC 4.2.3.1). Catalysed by threonine synthase: ThrC2 (TTE2619).

Reaction sequence 2:
Step 1: Glycine + Lipoylprotein <=> [Protein]-S8-aminomethyldihydrolipoyllysine + CO2 (R03425, EC 1.4.4.2). Catalysed by glycine cleavage system P protein (glycine dehydrogenase) subunit 1: GcvP2 (TTE0294); glycine cleavage system P protein (glycine dehydrogenase) subunit 2: GcvP (TTE0293).
Step 2: [Protein]-S8-aminomethyldihydrolipoyllysine + Tetrahydrofolate <=> Dihydrolipoylprotein + 5,10-Methylenetetrahydrofolate + Ammonia (R04125, EC 2.1.2.10). Catalysed by glycine cleavage system T protein (aminomethyltransferase): GcvT (TTE0296).
Step 3: Dihydrolipoylprotein => Lipoylprotein. Dihydrolipoylprotein + NAD+ <=> Lipoylprotein + NADH + H+ (R03815, EC 1.8.1.4). Catalysed by dihydrolipoyl dehydrogenase: Lpd2 (TTE1674), Lpd (TTE0088).
Step 4: From the substrate of step 2: Glycine + Tetrahydrofolate => Ammonia + 5,10-Methylenetetrahydrofolate. Glycine + Tetrahydrofolate + NAD+ <=> 5,10-Methylenetetrahydrofolate + Ammonia + CO2 + NADH + H+ (R01221, EC 1.4.1.27). Catalysed by glycine cleavage system P protein (glycine dehydrogenase) subunit 1: GcvP2; glycine cleavage system P protein (glycine dehydrogenase) subunit 2: GcvP; dihydrolipoyl dehydrogenase: Lpd2, Lpd; glycine cleavage system T protein (aminomethyltransferase): GcvT; glycine cleavage system H protein: GcvH (TTE0089), GcvH2 (TTE0295).

Reaction sequence 3 (genes listed for only part of it):
Step 1: 3-Phospho-D-glycerate <=> 3-Phosphonooxypyruvate. 3-Phospho-D-glycerate + NAD+ <=> 3-Phosphonooxypyruvate + NADH + H+ (R01513, EC 1.1.1.95). Catalysed by D-3-phosphoglycerate dehydrogenase / 2-oxoglutarate reductase: SerA2 (TTE2613).
Step 2: 3-Phosphonooxypyruvate <=> O-Phospho-L-serine. Reaction R04173. No gene is listed for this step.
Step 3: O-Phospho-L-serine => L-Serine. O-Phospho-L-serine + H2O <=> L-Serine + Orthophosphate (R00582, EC 3.1.3.3). Catalysed by phosphoserine phosphatase: GpmB (TTE1346).

Further reactions:
  Glycine <=> L-Serine. 5,10-Methylenetetrahydrofolate + Glycine + H2O <=> Tetrahydrofolate + L-Serine (R00945, EC 2.1.2.1). Catalysed by glycine hydroxymethyltransferase: GlyA (TTE2130).
  L-Serine => Pyruvate. L-Serine <=> Pyruvate + Ammonia (R00220, EC 4.3.1.17). Catalysed by L-serine dehydratase: SdaA (TTE1008), SdaA2 (TTE1009).
  L-Threonine <=> Glycine. L-Threonine <=> Glycine + Acetaldehyde (R00751, EC 4.1.2.48). Catalysed by threonine aldolase: Gly1 (TTE0267).
  Glycine <=> L-2-Amino-3-oxobutanoic acid. Acetyl-CoA + Glycine <=> CoA + L-2-Amino-3-oxobutanoic acid (R00371, EC 2.3.1.29). Catalysed by glycine C-acetyltransferase: BioF (TTE2406).
  Glycine <=> L-Allothreonine. L-Allothreonine <=> Glycine + Acetaldehyde (R06171, EC 4.1.2.48). Catalysed by threonine aldolase: Gly1.
  L-Threonine => L-2-Amino-3-oxobutanoic acid. L-Threonine + NAD+ <=> L-2-Amino-3-oxobutanoic acid + NADH + H+ (R01465, EC 1.1.1.103). Catalysed by threonine 3-dehydrogenase: Tdh3 (TTE2405).
  L-Serine => L-Tryptophan. L-Serine + Indoleglycerol phosphate <=> L-Tryptophan + D-Glyceraldehyde 3-phosphate + H2O (R02722, EC 4.2.1.20). Catalysed by tryptophan synthase alpha chain: TrpA (TTE1577); tryptophan synthase beta chain: TrpB (TTE1578).
  D-Glycerate => 2-Phospho-D-glycerate. D-Glycerate + ATP <=> 2-Phospho-D-glycerate + ADP (R08572, EC 2.7.1.165). Catalysed by glycerate 2-kinase: TTE2616.
  2-Phospho-D-glycerate <=> 3-Phospho-D-glycerate (R01518, EC 5.4.2.11). Catalysed by 2,3-bisphosphoglycerate-dependent phosphoglycerate mutase: GpmA (TTE2487).

Compounds on the reference map, across all species:
CO2; Ammonia; Pyruvate; Glycine; Glyoxylate; L-Aspartate; L-Serine; L-Tryptophan; L-Cysteine; Tetrahydrofolate; 2-Oxobutanoate; Choline; 5,10-Methylenetetrahydrofolate; Hydroxypyruvate; L-Threonine; 3-Phospho-D-glycerate; Sarcosine; D-Glycerate; L-Homoserine; Creatine; 5-Aminolevulinate; L-Aspartate 4-semialdehyde; Methylglyoxal; Betaine aldehyde; Guanidinoacetate; 2-Phospho-D-glycerate; Betaine; D-Serine; 1,3-Diaminopropane; O-Phospho-L-serine; N,N-Dimethylglycine; O-Phospho-L-homoserine; [Protein]-S8-aminomethyldihydrolipoyllysine; Aminoacetone; Lipoylprotein; L-Cystathionine; Phosphatidylserine; Dihydrolipoylprotein; 4-Phospho-L-aspartate; (R)-1-Aminopropan-2-ol; 3-Phosphonooxypyruvate; L-2,4-Diaminobutanoate; L-2-Amino-3-oxobutanoic acid; L-Allothreonine; Ectoine; N(gamma)-Acetyldiaminobutyrate; 5-Hydroxyectoine; N(alpha)-Acetyl-L-2,4-diaminobutyrate

This pathway is Glycine, serine and threonine metabolism - Caldanaerobacter subterraneus subsp. tengcongensis.
KEGG pathway tte00260
Class: Metabolism > Amino acid metabolism

Serine is derived from 3-phospho-D-glycerate, an intermediate of glycolysis, and glycine is derived from serine. Threonine is an essential amino acid, which animals cannot synthesize. In bacteria and plants, threonine is derived from aspartate.

Modules complete in this genome:
  Threonine biosynthesis, aspartate => homoserine => threonine (M00018)
  Glycine cleavage system (M00621)

Related pathways:
  Glycolysis / Gluconeogenesis; Citrate cycle (TCA cycle); Purine metabolism; Alanine, aspartate and glutamate metabolism; Cysteine and methionine metabolism; Valine, leucine and isoleucine biosynthesis; Lysine biosynthesis; Arginine and proline metabolism; Cyanoamino acid metabolism; D-Amino acid metabolism; Glycerophospholipid metabolism; Sphingolipid metabolism; Pyruvate metabolism; Glyoxylate and dicarboxylate metabolism; Propanoate metabolism; Methane metabolism; Porphyrin metabolism; Sulfur metabolism
